Polypeptide chain elongation in Parvimonas micra

Class: Protein biosynthesis. Proteins placed by automatic annotation (unreviewed entries).

Other members. Genes: efp (NW74_03765, A0A0B4S1Z4)
